# Bacterial secretion system - Micromonospora craniellae
KEGG pathway mcra03070
Organism: Micromonospora craniellae (Prokaryotes > Bacteria > Actinomycetota > Micromonospora)
Genes are placed on KEGG's reference pathway by orthology. The organism may not use every step.
Class: Environmental Information Processing > Membrane transport

[Genes]
* secD (ID554_02320): protein translocase subunit SecD [K03072]
* secF (ID554_02315): protein translocase subunit SecF [K03074]
* secE (ID554_18950): preprotein translocase subunit SecE [K03073]
* secG (ID554_24640): preprotein translocase subunit SecG [K03075]
* secY (ID554_19125): preprotein translocase subunit SecY [K03076]
* yajC (ID554_02325): preprotein translocase subunit YajC [K03210]
* yidC (ID554_13775): membrane protein insertase YidC [K03217]
* secA2 (ID554_01045): accessory Sec system translocase SecA2 [K03070; EC 7.4.2.8]
* secA (ID554_07850): preprotein translocase subunit SecA [K03070; EC 7.4.2.8]
* ftsY (ID554_05095): signal recognition particle-docking protein FtsY [K03110]
* ffh (ID554_05070): signal recognition particle protein [K03106; EC 3.6.5.4]
* tatA (ID554_27540): Sec-independent protein translocase subunit TatA [K03116]
* ID554_09375: preprotein translocase subunit TatB [K03117]
* tatC (ID554_27545): twin-arginine translocase subunit TatC [K03118]
* ID554_02480: type IV secretory system conjugative DNA transfer family protein [K03205; EC 7.4.2.8]
